# Kalax.0268s0006 targets (part 2 of 4)

Organism: Kalanchoe marnieriana
Source: PlantRegMap
Method: promoter scan with the factor's binding motif, no further support

Genes with the motif in their promoter, continued:
Kalax.0086s0041, Kalax.0307s0037, Kalax.0766s0008, Kalax.0559s0030, Kalax.0155s0039, Kalax.0122s0063, Kalax.1038s0005, Kalax.0036s0026, Kalax.0277s0059, Kalax.0046s0038, Kalax.0244s0026, Kalax.0091s0100, Kalax.0231s0022, Kalax.0984s0002, Kalax.0215s0026, Kalax.0252s0028, Kalax.0121s0005, Kalax.0889s0001, Kalax.0782s0009, Kalax.0372s0005, Kalax.0045s0072, Kalax.0687s0002, Kalax.0833s0006, Kalax.0034s0058, Kalax.0099s0010,
Kalax.0688s0007, Kalax.0395s0021, Kalax.0018s0116, Kalax.0073s0060, Kalax.0196s0040, Kalax.0132s0029, Kalax.0005s0279, Kalax.0135s0039, Kalax.0164s0062, Kalax.0542s0018, Kalax.0310s0047, Kalax.0021s0068, Kalax.0028s0109, Kalax.0545s0006, Kalax.0875s0008, Kalax.0097s0033, Kalax.0146s0029, Kalax.0312s0010, Kalax.0441s0023, Kalax.0047s0101, Kalax.0011s0066, Kalax.0712s0014, Kalax.0044s0055, Kalax.0160s0019, Kalax.0093s0055,
Kalax.0093s0058, Kalax.1270s0009, Kalax.0056s0135, Kalax.0480s0016, Kalax.0723s0010, Kalax.0127s0065, Kalax.0290s0047, Kalax.0368s0039, Kalax.1301s0002, Kalax.0177s0005, Kalax.0010s0147, Kalax.0131s0052, Kalax.0408s0021, Kalax.0189s0011, Kalax.0005s0118, Kalax.0112s0033, Kalax.0293s0022, Kalax.0740s0010, Kalax.0227s0015, Kalax.0024s0153, Kalax.0200s0040, Kalax.1433s0007, Kalax.0154s0021, Kalax.0771s0009, Kalax.0164s0027,
Kalax.0008s0031, Kalax.0646s0016, Kalax.0554s0020, Kalax.0047s0095, Kalax.0198s0034, Kalax.0036s0062, Kalax.0817s0010, Kalax.0027s0129, Kalax.0084s0022, Kalax.0725s0006, Kalax.0316s0043, Kalax.0351s0018, Kalax.0005s0250, Kalax.0890s0006, Kalax.0045s0110, Kalax.1864s0001, Kalax.0038s0140, Kalax.0085s0098, Kalax.0902s0008, Kalax.0008s0107, Kalax.0137s0083, Kalax.0073s0095, Kalax.0115s0060, Kalax.0781s0006, Kalax.0905s0014,
Kalax.0065s0030, Kalax.0012s0221, Kalax.0308s0028, Kalax.0196s0004, Kalax.0722s0004, Kalax.0113s0017, Kalax.0462s0028, Kalax.0630s0006, Kalax.0753s0014, Kalax.0407s0022, Kalax.0263s0028, Kalax.0745s0001, Kalax.0149s0057, Kalax.0760s0013, Kalax.0889s0015, Kalax.0033s0023, Kalax.0178s0026, Kalax.0131s0081, Kalax.0324s0005, Kalax.0911s0003, Kalax.0670s0019, Kalax.0123s0010, Kalax.0059s0073, Kalax.0021s0029, Kalax.0735s0007,
Kalax.0020s0098, Kalax.0055s0052, Kalax.0033s0140, Kalax.1224s0005, Kalax.0831s0004, Kalax.1081s0008, Kalax.0102s0026, Kalax.0065s0053, Kalax.0262s0044, Kalax.0054s0035, Kalax.0885s0007, Kalax.0043s0068, Kalax.0008s0125, Kalax.0862s0018, Kalax.1322s0003, Kalax.0413s0034, Kalax.0294s0009, Kalax.0271s0021, Kalax.0479s0023, Kalax.0032s0155, Kalax.0470s0013, Kalax.0128s0028, Kalax.0785s0023, Kalax.0040s0111, Kalax.0296s0016,
Kalax.1437s0003, Kalax.0899s0014, Kalax.0030s0102, Kalax.0052s0034, Kalax.0233s0040, Kalax.0232s0021, Kalax.0864s0007, Kalax.0214s0036, Kalax.0073s0021, Kalax.0028s0085, Kalax.0254s0010, Kalax.0354s0031, Kalax.0089s0071, Kalax.1633s0001, Kalax.0061s0005, Kalax.0261s0030, Kalax.0087s0057, Kalax.1262s0007, Kalax.0781s0003, Kalax.0332s0018, Kalax.0335s0019, Kalax.0077s0010, Kalax.0202s0051, Kalax.0012s0008, Kalax.0982s0005,
Kalax.0874s0010, Kalax.0006s0223, Kalax.0415s0009, Kalax.0362s0017, Kalax.0237s0049, Kalax.0898s0012, Kalax.0186s0060, Kalax.0038s0183, Kalax.0003s0003, Kalax.0317s0014, Kalax.0513s0015, Kalax.0636s0026, Kalax.0304s0036, Kalax.0018s0024, Kalax.0298s0059, Kalax.0154s0004, Kalax.0263s0019, Kalax.0557s0008, Kalax.1281s0006, Kalax.0279s0008, Kalax.0236s0024, Kalax.0365s0023, Kalax.0036s0115, Kalax.0869s0014, Kalax.0132s0049,
Kalax.0104s0047, Kalax.0012s0026, Kalax.0146s0068, Kalax.0548s0011, Kalax.0222s0002, Kalax.0019s0035, Kalax.0075s0072, Kalax.0589s0018, Kalax.0027s0100, Kalax.0032s0098, Kalax.0483s0029, Kalax.0082s0082, Kalax.0026s0150, Kalax.0348s0038, Kalax.0141s0048, Kalax.0002s0024, Kalax.0429s0018, Kalax.0062s0083, Kalax.0108s0027, Kalax.0310s0026, Kalax.0162s0052, Kalax.1434s0010, Kalax.1041s0015, Kalax.0461s0009, Kalax.0333s0036,
Kalax.0008s0138, Kalax.0005s0202, Kalax.0442s0043, Kalax.0122s0029, Kalax.0394s0039, Kalax.0679s0009, Kalax.1129s0011, Kalax.0173s0034, Kalax.0274s0016, Kalax.1354s0002, Kalax.0135s0053, Kalax.0049s0086, Kalax.0024s0058, Kalax.0012s0191, Kalax.0003s0008, Kalax.1018s0007, Kalax.0344s0019, Kalax.0586s0021, Kalax.0020s0084, Kalax.0104s0065, Kalax.0063s0125, Kalax.0036s0103, Kalax.0055s0131, Kalax.0126s0002, Kalax.0950s0008,
Kalax.0014s0177, Kalax.0152s0015, Kalax.0004s0067, Kalax.0372s0024, Kalax.0241s0045, Kalax.0284s0043, Kalax.0049s0026, Kalax.1454s0003, Kalax.0177s0033, Kalax.0011s0171, Kalax.0598s0018, Kalax.0926s0002, Kalax.0725s0010, Kalax.0250s0033, Kalax.0008s0079, Kalax.0300s0034, Kalax.0631s0015, Kalax.0201s0029, Kalax.1221s0002, Kalax.0668s0005, Kalax.0869s0004, Kalax.0177s0085, Kalax.0050s0116, Kalax.0061s0071, Kalax.0788s0003,
Kalax.0009s0159, Kalax.1093s0007, Kalax.0196s0039, Kalax.0006s0160, Kalax.0145s0056, Kalax.1224s0003, Kalax.0017s0129, Kalax.0072s0097, Kalax.1162s0001, Kalax.0024s0023, Kalax.0190s0009, Kalax.0146s0003, Kalax.0505s0014, Kalax.0110s0082, Kalax.0050s0103, Kalax.0233s0036, Kalax.1139s0002, Kalax.0010s0107, Kalax.0158s0004, Kalax.0001s0096, Kalax.0206s0041, Kalax.0158s0001, Kalax.0035s0048, Kalax.0006s0136, Kalax.0005s0255,
Kalax.0960s0003, Kalax.0218s0028, Kalax.0253s0026, Kalax.1278s0002, Kalax.0060s0060, Kalax.0024s0176, Kalax.0418s0008, Kalax.0181s0065, Kalax.0543s0024, Kalax.0350s0023, Kalax.0031s0004, Kalax.0027s0097, Kalax.0066s0083, Kalax.0455s0021, Kalax.0579s0024, Kalax.0091s0074, Kalax.0020s0112, Kalax.0067s0043, Kalax.0029s0054, Kalax.0195s0028, Kalax.0772s0011, Kalax.0643s0002, Kalax.0316s0031, Kalax.0290s0001, Kalax.0291s0024,
Kalax.0391s0015, Kalax.1180s0004, Kalax.0132s0039, Kalax.0262s0007, Kalax.0084s0017, Kalax.0047s0066, Kalax.0115s0054, Kalax.1202s0003, Kalax.0310s0014, Kalax.0543s0038, Kalax.0036s0046, Kalax.0133s0024, Kalax.0122s0019, Kalax.0308s0007, Kalax.0670s0028, Kalax.0793s0017, Kalax.0239s0004, Kalax.0010s0113, Kalax.0217s0044, Kalax.0027s0139, Kalax.0324s0034, Kalax.0015s0110, Kalax.0057s0044, Kalax.0255s0013, Kalax.0618s0010,
Kalax.0388s0028, Kalax.1124s0008, Kalax.0038s0099, Kalax.0024s0034, Kalax.0057s0032, Kalax.0147s0035, Kalax.0135s0054, Kalax.0698s0017, Kalax.0670s0006, Kalax.0375s0028, Kalax.0262s0023, Kalax.0071s0061, Kalax.1529s0003, Kalax.0136s0002, Kalax.0364s0004, Kalax.0201s0030, Kalax.0841s0009, Kalax.0649s0009, Kalax.0294s0021, Kalax.0097s0001, Kalax.0314s0041, Kalax.0018s0155, Kalax.0302s0022, Kalax.0183s0063, Kalax.0720s0007,
Kalax.0669s0026, Kalax.0953s0011, Kalax.0017s0043, Kalax.0432s0004, Kalax.0018s0101, Kalax.0047s0045, Kalax.0166s0045, Kalax.0037s0060, Kalax.0137s0025, Kalax.0866s0002, Kalax.0101s0033, Kalax.0218s0008, Kalax.0233s0053, Kalax.0719s0004, Kalax.0225s0040, Kalax.0270s0032, Kalax.0003s0158, Kalax.0122s0025, Kalax.0278s0043, Kalax.0977s0011, Kalax.0033s0104, Kalax.0036s0005, Kalax.0018s0153, Kalax.0008s0160, Kalax.0115s0087,
Kalax.0039s0072, Kalax.0765s0001, Kalax.0091s0002, Kalax.0174s0011, Kalax.0566s0013, Kalax.0045s0039, Kalax.0862s0002, Kalax.1354s0004, Kalax.0379s0005, Kalax.0168s0059, Kalax.0201s0004, Kalax.0683s0010, Kalax.0476s0034, Kalax.0030s0147, Kalax.0256s0027, Kalax.0198s0049, Kalax.0056s0084, Kalax.0299s0013, Kalax.0179s0048, Kalax.0095s0014, Kalax.0920s0001, Kalax.0149s0021, Kalax.0116s0009, Kalax.1052s0010, Kalax.0064s0017,
Kalax.1118s0006, Kalax.0614s0031, Kalax.0035s0041, Kalax.0003s0113, Kalax.0062s0103, Kalax.0256s0050, Kalax.0737s0003, Kalax.1664s0003, Kalax.0162s0025, Kalax.0161s0053, Kalax.0544s0003, Kalax.0905s0010, Kalax.1159s0006, Kalax.1343s0006, Kalax.0564s0008, Kalax.0047s0074, Kalax.0202s0050, Kalax.0491s0003, Kalax.0033s0013, Kalax.0119s0023, Kalax.1675s0003, Kalax.0058s0112, Kalax.0149s0060, Kalax.0034s0030, Kalax.0930s0006,
Kalax.0205s0010, Kalax.0394s0040, Kalax.1289s0005, Kalax.0729s0008, Kalax.0130s0007, Kalax.0083s0042, Kalax.0426s0022, Kalax.0891s0009, Kalax.0057s0080, Kalax.0296s0006, Kalax.0905s0003, Kalax.0596s0004, Kalax.0820s0010, Kalax.0179s0046, Kalax.0026s0130, Kalax.0721s0012, Kalax.0226s0009, Kalax.0869s0015, Kalax.0211s0037, Kalax.0009s0283, Kalax.0440s0020, Kalax.0028s0156, Kalax.0415s0032, Kalax.0672s0022, Kalax.0572s0019,
Kalax.0005s0219, Kalax.0973s0006, Kalax.0099s0064, Kalax.0237s0015, Kalax.0147s0042, Kalax.0019s0056, Kalax.0176s0053, Kalax.0070s0078, Kalax.0863s0002, Kalax.0388s0017, Kalax.0341s0055, Kalax.0492s0025, Kalax.1046s0004, Kalax.0007s0067, Kalax.0126s0059, Kalax.0263s0001, Kalax.0660s0021, Kalax.1116s0004, Kalax.0614s0013, Kalax.0269s0043, Kalax.0140s0072, Kalax.0511s0018, Kalax.0146s0055, Kalax.1492s0002, Kalax.0114s0105,
Kalax.0938s0012, Kalax.1037s0002, Kalax.0359s0026, Kalax.2529s0001, Kalax.0044s0041, Kalax.0056s0071, Kalax.0016s0121, Kalax.0013s0132, Kalax.0148s0010, Kalax.1359s0002, Kalax.0204s0006, Kalax.0007s0158, Kalax.0032s0130, Kalax.1325s0011, Kalax.1449s0003, Kalax.0006s0164, Kalax.0429s0021, Kalax.0448s0038, Kalax.0149s0012, Kalax.0218s0025, Kalax.0904s0018, Kalax.1288s0004, Kalax.0344s0006, Kalax.0667s0010, Kalax.0073s0045,
Kalax.0003s0137, Kalax.1282s0003, Kalax.1566s0002, Kalax.1093s0002, Kalax.0263s0069, Kalax.0146s0015, Kalax.1251s0007, Kalax.0116s0066, Kalax.0024s0054, Kalax.0053s0069, Kalax.0316s0024, Kalax.0205s0035, Kalax.0177s0002, Kalax.0958s0002, Kalax.1023s0009, Kalax.0037s0056, Kalax.0948s0007, Kalax.0476s0002, Kalax.0006s0269, Kalax.0793s0027, Kalax.0005s0237, Kalax.0196s0087, Kalax.0544s0044, Kalax.0112s0036, Kalax.0038s0008,
Kalax.0015s0205, Kalax.0726s0026, Kalax.0038s0139, Kalax.0138s0017, Kalax.0501s0020, Kalax.0059s0069, Kalax.0217s0025, Kalax.0596s0013, Kalax.0907s0017, Kalax.0496s0026, Kalax.0009s0063, Kalax.1083s0010, Kalax.0438s0036, Kalax.0371s0031, Kalax.0410s0023, Kalax.0042s0057, Kalax.0016s0091, Kalax.0360s0052, Kalax.0029s0071, Kalax.0760s0016, Kalax.1137s0001, Kalax.0006s0221, Kalax.0881s0007, Kalax.0140s0061, Kalax.0113s0016,
Kalax.0061s0061, Kalax.1209s0009, Kalax.0063s0066, Kalax.1558s0004, Kalax.0091s0049, Kalax.0839s0003, Kalax.0063s0021, Kalax.0836s0002, Kalax.0538s0008, Kalax.0952s0009, Kalax.0451s0059, Kalax.0159s0041, Kalax.0334s0014, Kalax.0448s0006, Kalax.0572s0010, Kalax.1150s0002, Kalax.0603s0013, Kalax.0467s0019, Kalax.0203s0005, Kalax.0057s0068, Kalax.0012s0203, Kalax.1005s0003, Kalax.0682s0011, Kalax.0136s0084, Kalax.0441s0041,
Kalax.0298s0058, Kalax.0271s0017, Kalax.0397s0001, Kalax.0027s0147, Kalax.0554s0026, Kalax.0109s0028, Kalax.0202s0030, Kalax.0006s0091, Kalax.0631s0022, Kalax.0437s0042, Kalax.0039s0078, Kalax.0573s0019, Kalax.0031s0062, Kalax.0026s0047, Kalax.0025s0041, Kalax.0567s0013, Kalax.0222s0032, Kalax.0856s0016, Kalax.0516s0022, Kalax.0925s0008, Kalax.0294s0012, Kalax.0400s0009, Kalax.0458s0009, Kalax.0352s0046, Kalax.0232s0048,
Kalax.0745s0002, Kalax.0192s0021, Kalax.0012s0206, Kalax.0022s0081, Kalax.0004s0074, Kalax.0218s0063, Kalax.0815s0008, Kalax.0277s0056, Kalax.0277s0065, Kalax.0153s0034, Kalax.0644s0017, Kalax.0330s0027, Kalax.1016s0002, Kalax.0109s0099, Kalax.0731s0006, Kalax.0157s0049, Kalax.0835s0002, Kalax.1222s0005, Kalax.0196s0024, Kalax.0241s0046, Kalax.0122s0046, Kalax.0722s0006, Kalax.0327s0041, Kalax.1558s0001, Kalax.0352s0013,
Kalax.0204s0055, Kalax.0279s0016, Kalax.0035s0083, Kalax.0530s0014, Kalax.0029s0164, Kalax.0372s0034, Kalax.0234s0059, Kalax.0411s0013, Kalax.0120s0067, Kalax.0500s0005, Kalax.0034s0005, Kalax.0014s0007, Kalax.0012s0194, Kalax.0905s0023, Kalax.0109s0030, Kalax.0312s0011, Kalax.0682s0003, Kalax.0383s0015, Kalax.0169s0026, Kalax.0049s0095, Kalax.0003s0036, Kalax.0430s0029, Kalax.0013s0005, Kalax.0235s0010, Kalax.1184s0002,
Kalax.0056s0114, Kalax.0429s0026, Kalax.0938s0006, Kalax.0073s0048, Kalax.0177s0034, Kalax.0037s0128, Kalax.1688s0002, Kalax.1043s0014, Kalax.1831s0002, Kalax.0102s0080, Kalax.0114s0037, Kalax.0014s0052, Kalax.0316s0046, Kalax.0043s0020, Kalax.0281s0013, Kalax.0256s0052, Kalax.0182s0034, Kalax.0345s0006, Kalax.0195s0054, Kalax.0077s0050, Kalax.0189s0035, Kalax.0249s0009, Kalax.0762s0015, Kalax.0831s0017, Kalax.0454s0007,
Kalax.0174s0057, Kalax.0311s0026, Kalax.0061s0153, Kalax.0308s0037, Kalax.0033s0056, Kalax.0793s0012, Kalax.0115s0032, Kalax.0001s0132, Kalax.0311s0024, Kalax.0019s0086, Kalax.0870s0006, Kalax.0776s0009, Kalax.0990s0004, Kalax.0016s0011, Kalax.0892s0015, Kalax.0073s0024, Kalax.0501s0013, Kalax.1108s0002, Kalax.0174s0015, Kalax.0286s0026, Kalax.0009s0027, Kalax.0394s0016, Kalax.0818s0015, Kalax.0586s0010, Kalax.0855s0007,
Kalax.0022s0048, Kalax.0262s0055, Kalax.0013s0180, Kalax.0118s0027, Kalax.0042s0116, Kalax.0068s0050, Kalax.0022s0184, Kalax.0006s0156, Kalax.0258s0033, Kalax.1191s0005, Kalax.0184s0014, Kalax.0205s0086, Kalax.0185s0024, Kalax.0115s0034, Kalax.0142s0060, Kalax.0068s0013, Kalax.0028s0046, Kalax.0067s0109, Kalax.0707s0002, Kalax.0437s0006, Kalax.0237s0043, Kalax.0232s0055, Kalax.0026s0191, Kalax.1524s0001, Kalax.0398s0016,
Kalax.0882s0003, Kalax.0114s0098, Kalax.0016s0022, Kalax.0361s0009, Kalax.0408s0017, Kalax.0208s0004, Kalax.1031s0017, Kalax.0280s0042, Kalax.0290s0003, Kalax.0022s0129, Kalax.0808s0005, Kalax.0739s0003, Kalax.0015s0204, Kalax.0056s0059, Kalax.0095s0003, Kalax.0385s0024, Kalax.0726s0016, Kalax.0006s0109, Kalax.0109s0029, Kalax.0009s0186, Kalax.0228s0032, Kalax.0029s0049, Kalax.0674s0024, Kalax.1019s0010, Kalax.0696s0023,
Kalax.0299s0027, Kalax.0007s0092, Kalax.0045s0049, Kalax.0492s0037, Kalax.0844s0017, Kalax.1066s0001, Kalax.0407s0036, Kalax.1183s0008, Kalax.0180s0004, Kalax.0197s0025, Kalax.0069s0050, Kalax.0518s0003, Kalax.0232s0024, Kalax.0071s0016, Kalax.0395s0037, Kalax.0055s0138, Kalax.0214s0003, Kalax.0112s0081, Kalax.0053s0008, Kalax.0044s0082, Kalax.0206s0026, Kalax.0129s0029, Kalax.0002s0268, Kalax.1088s0003, Kalax.1612s0003,
Kalax.0118s0053, Kalax.0877s0008, Kalax.0026s0189, Kalax.0074s0046, Kalax.0008s0062, Kalax.0084s0009, Kalax.0019s0167, Kalax.0045s0107, Kalax.0579s0013, Kalax.0943s0012, Kalax.0244s0049, Kalax.0003s0124, Kalax.0328s0017, Kalax.0326s0029, Kalax.1044s0004, Kalax.0009s0261, Kalax.0142s0050, Kalax.0119s0003, Kalax.1395s0003, Kalax.0102s0073, Kalax.0094s0031, Kalax.0146s0085, Kalax.0505s0007, Kalax.0476s0051, Kalax.0135s0004,
Kalax.0065s0059, Kalax.0661s0015, Kalax.0039s0077, Kalax.0966s0003, Kalax.0478s0009, Kalax.1945s0002, Kalax.0764s0002, Kalax.0046s0098, Kalax.0043s0088, Kalax.0444s0012, Kalax.0041s0136, Kalax.0492s0017, Kalax.0045s0092, Kalax.0022s0160, Kalax.0458s0037, Kalax.0425s0026, Kalax.0196s0012, Kalax.1290s0007, Kalax.0021s0111, Kalax.0058s0093, Kalax.0365s0030, Kalax.0579s0025, Kalax.0785s0030, Kalax.0756s0012, Kalax.0145s0041,
Kalax.0092s0002, Kalax.0295s0021, Kalax.0229s0020, Kalax.0250s0044, Kalax.0105s0079, Kalax.0072s0100, Kalax.0159s0034, Kalax.0013s0086, Kalax.0556s0014, Kalax.0127s0074, Kalax.1602s0005, Kalax.0638s0008, Kalax.0413s0022, Kalax.0013s0201, Kalax.1143s0003, Kalax.0174s0051, Kalax.0858s0001, Kalax.0052s0015, Kalax.0154s0049, Kalax.0296s0017, Kalax.0047s0092, Kalax.0831s0009, Kalax.0033s0090, Kalax.0434s0020, Kalax.0182s0068,
Kalax.1145s0004, Kalax.0886s0008, Kalax.0198s0013, Kalax.0164s0052, Kalax.0724s0004, Kalax.0048s0035, Kalax.0300s0039, Kalax.0152s0041, Kalax.0255s0017, Kalax.0280s0036, Kalax.0395s0013, Kalax.0677s0020, Kalax.0339s0015, Kalax.0349s0010, Kalax.0097s0023, Kalax.0103s0072, Kalax.0054s0009, Kalax.0007s0043, Kalax.0512s0025, Kalax.0576s0003, Kalax.0173s0042, Kalax.0957s0012, Kalax.0111s0078, Kalax.0189s0060, Kalax.0205s0022,
Kalax.1319s0008, Kalax.0158s0056, Kalax.0029s0076, Kalax.0114s0113, Kalax.0085s0106, Kalax.0011s0172, Kalax.0559s0013, Kalax.0218s0077, Kalax.0051s0100, Kalax.0345s0037, Kalax.0695s0001, Kalax.0141s0045, Kalax.0269s0045, Kalax.0008s0048, Kalax.0063s0071, Kalax.0038s0038, Kalax.0860s0014, Kalax.1059s0002, Kalax.0163s0031, Kalax.0080s0042, Kalax.0140s0038, Kalax.0601s0024, Kalax.0310s0005, Kalax.0025s0065, Kalax.0017s0080,
Kalax.0009s0061, Kalax.0005s0165, Kalax.0010s0134, Kalax.0775s0009, Kalax.0019s0025, Kalax.0056s0003, Kalax.0054s0115, Kalax.0318s0030, Kalax.0210s0025, Kalax.0008s0108, Kalax.0038s0158, Kalax.0286s0025, Kalax.0131s0042, Kalax.0748s0012, Kalax.0101s0045, Kalax.0106s0036, Kalax.0209s0047, Kalax.0162s0042, Kalax.0064s0031, Kalax.0454s0008, Kalax.0125s0028, Kalax.0190s0054, Kalax.0112s0037, Kalax.0056s0126, Kalax.0313s0029,
Kalax.1715s0003, Kalax.1089s0005, Kalax.0822s0012, Kalax.0244s0007, Kalax.0010s0039, Kalax.0300s0028, Kalax.0131s0023, Kalax.0362s0002, Kalax.0160s0001, Kalax.0001s0150, Kalax.0126s0045, Kalax.0352s0038, Kalax.1005s0011, Kalax.0001s0199, Kalax.0758s0004, Kalax.0310s0068, Kalax.0742s0010, Kalax.0530s0015, Kalax.0050s0033, Kalax.0056s0039, Kalax.0242s0003, Kalax.0096s0081, Kalax.0179s0012, Kalax.0223s0017, Kalax.0984s0006,
Kalax.1181s0008, Kalax.0602s0023, Kalax.0030s0068, Kalax.0132s0044, Kalax.0506s0008, Kalax.0726s0023, Kalax.0864s0001, Kalax.0011s0042, Kalax.0183s0051, Kalax.0733s0011, Kalax.0100s0037, Kalax.1208s0006, Kalax.0801s0008, Kalax.0008s0001, Kalax.0229s0021, Kalax.0335s0031, Kalax.0004s0091, Kalax.0012s0264, Kalax.0041s0056, Kalax.0399s0018, Kalax.1175s0001, Kalax.0054s0077, Kalax.0152s0072, Kalax.0064s0038, Kalax.0143s0015,
Kalax.0036s0073, Kalax.0140s0027, Kalax.0326s0014, Kalax.0086s0055, Kalax.0139s0001, Kalax.0033s0135, Kalax.0214s0009, Kalax.0036s0071, Kalax.0738s0016, Kalax.1472s0002, Kalax.0614s0019, Kalax.2394s0001, Kalax.0332s0006, Kalax.0760s0015, Kalax.0327s0039, Kalax.0250s0045, Kalax.0104s0040, Kalax.0147s0059, Kalax.1173s0001, Kalax.0066s0034, Kalax.0792s0005, Kalax.0366s0034, Kalax.0319s0029, Kalax.0176s0044, Kalax.0695s0002,
Kalax.0461s0006, Kalax.0322s0046, Kalax.0051s0090, Kalax.0195s0076, Kalax.0755s0004, Kalax.0034s0158, Kalax.0113s0011, Kalax.0016s0177, Kalax.0418s0033, Kalax.0181s0002, Kalax.0674s0025, Kalax.0375s0038, Kalax.0177s0009, Kalax.0317s0031, Kalax.0555s0019, Kalax.0555s0025, Kalax.0173s0014, Kalax.0591s0004, Kalax.0812s0005, Kalax.0284s0047, Kalax.0280s0045, Kalax.0116s0068, Kalax.0090s0069, Kalax.0161s0046, Kalax.0055s0134,
Kalax.0371s0055, Kalax.0040s0124, Kalax.0346s0009, Kalax.0631s0024, Kalax.0003s0041, Kalax.0133s0045, Kalax.0420s0050, Kalax.0393s0030, Kalax.0154s0037, Kalax.0565s0001, Kalax.0039s0031, Kalax.0375s0032, Kalax.0068s0086, Kalax.0124s0009, Kalax.0056s0024, Kalax.0177s0067, Kalax.0194s0025, Kalax.0385s0019, Kalax.0360s0009, Kalax.0001s0097, Kalax.0117s0063, Kalax.0232s0051, Kalax.0413s0017, Kalax.0150s0044, Kalax.0175s0041,
Kalax.0121s0042, Kalax.0418s0022, Kalax.0298s0057, Kalax.0338s0001, Kalax.0016s0006, Kalax.0398s0031, Kalax.0022s0179, Kalax.0310s0025, Kalax.0008s0074, Kalax.0059s0078, Kalax.0693s0012, Kalax.0574s0010, Kalax.0382s0027, Kalax.0044s0070, Kalax.1423s0007, Kalax.1064s0005, Kalax.0118s0057, Kalax.0660s0015, Kalax.0527s0031, Kalax.0109s0023, Kalax.0672s0017, Kalax.1042s0006, Kalax.0034s0089, Kalax.0399s0001, Kalax.0596s0029,
Kalax.0416s0010, Kalax.0862s0017, Kalax.0068s0081, Kalax.0085s0108, Kalax.0368s0011, Kalax.0013s0100, Kalax.0245s0005, Kalax.0260s0032, Kalax.1299s0004, Kalax.0687s0016, Kalax.0732s0013, Kalax.0704s0005, Kalax.1670s0003, Kalax.0131s0025, Kalax.0061s0041, Kalax.0389s0023, Kalax.0263s0036, Kalax.0091s0059, Kalax.0147s0008, Kalax.0356s0013, Kalax.0029s0156, Kalax.0372s0011, Kalax.0938s0004, Kalax.0243s0012, Kalax.0157s0044,
Kalax.1150s0006, Kalax.0013s0033, Kalax.0198s0039, Kalax.0769s0004, Kalax.0502s0025, Kalax.0032s0108, Kalax.0913s0009, Kalax.0299s0022, Kalax.0215s0007, Kalax.0196s0100, Kalax.0511s0008, Kalax.0084s0047, Kalax.0171s0047, Kalax.1263s0005, Kalax.0329s0012, Kalax.0887s0006, Kalax.0649s0013, Kalax.0925s0005, Kalax.0237s0051, Kalax.0060s0037, Kalax.0434s0037, Kalax.0185s0030, Kalax.0117s0089, Kalax.0004s0049, Kalax.0007s0220,
Kalax.0825s0007, Kalax.0515s0022, Kalax.0126s0044, Kalax.0917s0011, Kalax.0205s0007, Kalax.0237s0006, Kalax.1254s0011, Kalax.0047s0097, Kalax.0029s0060, Kalax.0156s0059, Kalax.0102s0094, Kalax.0006s0049, Kalax.0381s0001, Kalax.0710s0002, Kalax.0104s0076, Kalax.1178s0006, Kalax.0081s0093, Kalax.0361s0013, Kalax.0159s0035, Kalax.0395s0018, Kalax.0323s0004, Kalax.0263s0017, Kalax.0606s0007, Kalax.0267s0069, Kalax.0009s0091,
Kalax.0361s0004, Kalax.0779s0008, Kalax.0787s0011, Kalax.0110s0017, Kalax.0564s0001, Kalax.0034s0124, Kalax.1176s0013, Kalax.0278s0044, Kalax.0061s0059, Kalax.0071s0070, Kalax.0833s0020, Kalax.0014s0102, Kalax.0457s0009, Kalax.1254s0001, Kalax.0302s0056, Kalax.0098s0016, Kalax.0479s0003, Kalax.0058s0047, Kalax.0088s0087, Kalax.0002s0060, Kalax.0593s0019, Kalax.0177s0048, Kalax.0622s0028, Kalax.0009s0069, Kalax.0115s0107,
Kalax.0552s0025, Kalax.0842s0009, Kalax.1175s0003, Kalax.0016s0060, Kalax.0347s0041, Kalax.1031s0018, Kalax.0346s0037, Kalax.0295s0014, Kalax.0144s0054, Kalax.0010s0092, Kalax.0197s0003, Kalax.0186s0001, Kalax.0168s0074, Kalax.0226s0051, Kalax.0096s0066, Kalax.0237s0030, Kalax.0007s0030, Kalax.0012s0011, Kalax.0440s0027, Kalax.0325s0026, Kalax.0182s0008, Kalax.1686s0004, Kalax.0364s0033, Kalax.0241s0035, Kalax.0179s0063,
Kalax.0277s0019, Kalax.0903s0004, Kalax.0038s0049, Kalax.1030s0014, Kalax.0361s0039, Kalax.0436s0014, Kalax.0033s0115, Kalax.0137s0070, Kalax.0001s0162, Kalax.0263s0011, Kalax.0426s0006, Kalax.0631s0023, Kalax.0211s0051, Kalax.0380s0002, Kalax.0646s0029, Kalax.0021s0109, Kalax.2221s0001, Kalax.0522s0011, Kalax.0594s0017, Kalax.0121s0043, Kalax.0077s0030, Kalax.0133s0044, Kalax.0545s0001, Kalax.1425s0006, Kalax.0313s0018,
Kalax.0009s0248, Kalax.0360s0005, Kalax.0020s0093, Kalax.0114s0092, Kalax.0074s0047, Kalax.1096s0006, Kalax.0094s0071, Kalax.0481s0033, Kalax.0096s0043, Kalax.0093s0077, Kalax.0098s0004, Kalax.0047s0116, Kalax.0164s0092, Kalax.0170s0029, Kalax.0702s0009, Kalax.0100s0034, Kalax.0785s0025, Kalax.0699s0018, Kalax.0291s0031, Kalax.0506s0016, Kalax.0739s0013, Kalax.1031s0011, Kalax.0003s0002, Kalax.0268s0053, Kalax.0371s0020,
Kalax.0935s0011, Kalax.0113s0005, Kalax.0109s0074, Kalax.0898s0013, Kalax.0406s0007, Kalax.0055s0018, Kalax.0181s0068, Kalax.0003s0222, Kalax.0133s0025, Kalax.0018s0133, Kalax.0044s0116, Kalax.0034s0115, Kalax.0142s0031, Kalax.0390s0013, Kalax.0040s0121, Kalax.0002s0038, Kalax.0446s0035, Kalax.0030s0104, Kalax.0041s0088, Kalax.0883s0011, Kalax.0084s0039, Kalax.0427s0022, Kalax.0582s0023, Kalax.0631s0006, Kalax.0006s0100,
Kalax.0543s0022, Kalax.0130s0030, Kalax.1288s0005, Kalax.0124s0030, Kalax.0317s0018, Kalax.0522s0034, Kalax.0930s0011, Kalax.0525s0006, Kalax.0412s0002, Kalax.0181s0075, Kalax.0197s0026, Kalax.0001s0220, Kalax.0008s0124, Kalax.0559s0011, Kalax.0004s0289, Kalax.0002s0119, Kalax.1186s0001, Kalax.0103s0100, Kalax.0410s0040, Kalax.0023s0122, Kalax.0585s0011, Kalax.0456s0009, Kalax.0038s0070, Kalax.0190s0044, Kalax.0030s0018,
Kalax.0013s0059, Kalax.0871s0004, Kalax.0114s0114, Kalax.0351s0030, Kalax.0510s0023, Kalax.0180s0046, Kalax.0476s0001, Kalax.0075s0006, Kalax.0502s0006, Kalax.0357s0023, Kalax.0535s0008, Kalax.0022s0039, Kalax.0961s0002, Kalax.0086s0067, Kalax.0051s0081, Kalax.0146s0073, Kalax.0006s0095, Kalax.2925s0001, Kalax.0218s0044, Kalax.0274s0031, Kalax.0164s0003, Kalax.0099s0060, Kalax.0666s0010, Kalax.0248s0019, Kalax.0726s0009,
Kalax.0400s0029, Kalax.0026s0190, Kalax.0021s0010, Kalax.0297s0012, Kalax.1489s0006, Kalax.1139s0006, Kalax.0468s0013, Kalax.0370s0003, Kalax.0336s0022, Kalax.0230s0029, Kalax.0532s0027, Kalax.0039s0041, Kalax.0080s0044, Kalax.0034s0152, Kalax.0211s0001, Kalax.0710s0022, Kalax.0053s0133, Kalax.0423s0013, Kalax.0089s0004, Kalax.0752s0021, Kalax.0821s0021, Kalax.0362s0015, Kalax.0640s0005, Kalax.0419s0010, Kalax.0483s0017,
Kalax.0180s0045, Kalax.0041s0040, Kalax.0134s0022, Kalax.0097s0077, Kalax.0228s0021, Kalax.1733s0001, Kalax.0333s0027, Kalax.0260s0009, Kalax.0930s0010, Kalax.0241s0003, Kalax.0011s0208, Kalax.0031s0045, Kalax.0997s0009, Kalax.0396s0017, Kalax.0041s0039, Kalax.1263s0007, Kalax.0773s0032, Kalax.2667s0001, Kalax.0088s0057, Kalax.0110s0062, Kalax.0096s0044, Kalax.1472s0008, Kalax.0034s0065, Kalax.0304s0040, Kalax.0902s0010,
Kalax.0002s0103, Kalax.0178s0017, Kalax.0457s0010, Kalax.1438s0003, Kalax.0329s0035, Kalax.0756s0008, Kalax.0013s0112, Kalax.0788s0015, Kalax.0022s0034, Kalax.0001s0278, Kalax.1052s0003, Kalax.0087s0034, Kalax.0117s0071, Kalax.0252s0013, Kalax.0092s0031, Kalax.0782s0010, Kalax.0171s0036, Kalax.0119s0025, Kalax.0291s0012, Kalax.1528s0005, Kalax.0002s0034, Kalax.0710s0024, Kalax.0329s0004, Kalax.0260s0037, Kalax.1193s0008,
Kalax.0609s0012, Kalax.0689s0011, Kalax.0081s0022, Kalax.0021s0076, Kalax.0254s0038, Kalax.1202s0006, Kalax.1182s0011, Kalax.0258s0073, Kalax.0220s0033, Kalax.0088s0088, Kalax.1499s0001, Kalax.0445s0040, Kalax.0903s0013, Kalax.0136s0015, Kalax.0940s0007, Kalax.0153s0032, Kalax.0031s0071, Kalax.0038s0020, Kalax.0203s0008, Kalax.0457s0032, Kalax.0419s0015, Kalax.0222s0019, Kalax.0621s0002, Kalax.0409s0038, Kalax.0414s0033,
Kalax.0160s0029, Kalax.1011s0009, Kalax.0437s0003, Kalax.0005s0152, Kalax.1451s0004, Kalax.1093s0003, Kalax.0091s0064, Kalax.0640s0007, Kalax.0038s0172, Kalax.0090s0013, Kalax.0854s0020, Kalax.0791s0013, Kalax.0002s0292, Kalax.0140s0069, Kalax.0089s0049, Kalax.0155s0054, Kalax.0237s0012, Kalax.0238s0034, Kalax.1211s0005, Kalax.1551s0005, Kalax.0204s0043, Kalax.1076s0001, Kalax.0653s0021, Kalax.0925s0004, Kalax.0275s0049
